Organism: Rattus norvegicus (translated from human by orthology)

Regulation collected from pathway and interaction resources:
- A0A0G2JSI8 regulates transcription of [this gene product] [HTRIdb; PMID 20610535]

Target: A6JGD6
Identifier: A6JGD6